L-lysine biosynthesis via DAP pathway in Psychroflexus halocasei

Class: Amino-acid biosynthesis. Proteins placed by automatic annotation (unreviewed entries).

Sub-pathway: (S)-tetrahydrodipicolinate from L-aspartate
Step 1 of 4: aspartate kinase (EC 2.7.2.4). Genes: SAMN05421540_106132 (A0A1H4BQY6)
  L-aspartate + ATP = 4-phospho-L-aspartate + ADP [RHEA:23776]
Step 2 of 4: aspartate-semialdehyde dehydrogenase (EC 1.2.1.11). Genes: asd (SAMN05421540_101230, A0A1H3VRY5)
  L-aspartate 4-semialdehyde + phosphate + NADP(+) = 4-phospho-L-aspartate + NADPH + H(+) [RHEA:24284]
Step 3 of 4: 4-hydroxy-tetrahydrodipicolinate synthase (EC 4.3.3.7). Genes: dapA (SAMN05421540_102326, A0A1H3XCX1)
  L-aspartate 4-semialdehyde + pyruvate = (2S,4S)-4-hydroxy-2,3,4,5-tetrahydrodipicolinate + H2O + H(+) [RHEA:34171]
Step 4 of 4: 4-hydroxy-tetrahydrodipicolinate reductase (EC 1.17.1.8). Genes: dapB (SAMN05421540_103175, A0A1H3YL70)
  (S)-2,3,4,5-tetrahydrodipicolinate + NADP(+) + H2O = (2S,4S)-4-hydroxy-2,3,4,5-tetrahydrodipicolinate + NADPH + H(+) [RHEA:35331]
  (S)-2,3,4,5-tetrahydrodipicolinate + NAD(+) + H2O = (2S,4S)-4-hydroxy-2,3,4,5-tetrahydrodipicolinate + NADH + H(+) [RHEA:35323]

Sub-pathway: DL-2,6-diaminopimelate from LL-2,6-diaminopimelate
Step 1 of 1: diaminopimelate epimerase (EC 5.1.1.7). Genes: dapF (SAMN05421540_102410, A0A1H3XPW1)
  (2S,6S)-2,6-diaminopimelate = meso-2,6-diaminopimelate [RHEA:15393]
